Transport, Outer Membrane in Alicyclobacillus hesperidum DSM 12489
Subsystem of EMBL GEMs Alicyclobacillus hesperidum DSM 12489, a genome-scale metabolic model of Alicyclobacillus hesperidum DSM 12489. It holds 11 reactions and 1 gene.
The model file names no subsystems; reactions are grouped by the subsystem or pathway that their identifiers have in BiGG, VMH, KEGG or MetaCyc, so a group may be only a fragment of its pathway.

- 2-Dehydro-D-gluconate [extracellular space] ⇌ 2-Dehydro-D-gluconate [periplasm]. Ketogluconate transport via diffusion  extracellular to periplasm, no gene assigned.
- 3,4-Dihydroxybenzoate [extracellular space] ⇌ 3,4-Dihydroxybenzoate [periplasm]. 3,4DHBZt2, no gene assigned.
- 4-Hydroxybenzaldehyde [extracellular space] ⇌ 4-Hydroxybenzaldehyde [periplasm]. 4-hydroxybenzaldehyde transport via diffusion (extracellular to periplasm), encoded by WP_040289125.1.
- 4-Hydroxybenzoate [extracellular space] ⇌ 4-Hydroxybenzoate [periplasm]. 4-Hydroxybenzoate transport (extracellular), encoded by WP_040289125.1.
- Benzaldehyde [periplasm] ⇌ Benzaldehyde [extracellular space]. Benzaldehyde transport via diffusion (Extra-organism to periplasm), encoded by WP_040289125.1.
- Benzoate [extracellular space] ⇌ Benzoate [periplasm]. Benzoate transport via diffusion (extracellular to periplasm), encoded by WP_040289125.1.
- Catechol [extracellular space] ⇌ Catechol [periplasm]. Catechol transport via diffusion  extracellular to periplasm, no gene assigned.
- Fe-enterobactin [extracellular space] + H+ [periplasm] → H+ [cytosol] + Fe-enterobactin [periplasm]. Fe-enterobactin transport via ton system (extracellular), no gene assigned.
- 4-Hydroxyphenylacetate [extracellular space] ⇌ 4-Hydroxyphenylacetate [periplasm]. 4-hydroxyphenylacetate transport via diffusion (extracellular to periplasm), no gene assigned.
- Oxalate [extracellular space] ⇌ Oxalate [periplasm]. Oxalate:Formate antiporter (extracellular to periplasm), encoded by WP_040289125.1.
- Toluene [extracellular space] ⇌ Toluene [periplasm]. Toluene  outer membrane porin transport, encoded by WP_040289125.1.